Organism: Miscanthus sinensis
Source: MapMan bin assignment (PLAZA 5.0)

Genes assigned to this bin (2):
- Misin07G169500
- Misin13G024500

MapMan bin: RNA biosynthesis > RNA polymerase II-dependent transcription > transcription initiation > TFIIh basal transcription factor complex > core module > component TFB1
Identifier: 15.3.3.5.1.4
Parent bin: RNA biosynthesis > RNA polymerase II-dependent transcription > transcription initiation > TFIIh basal transcription factor complex > core module
